Organism: Fusarium tjaetaba. Proteins placed by automatic annotation (unreviewed entries).

Sub-pathway: L-serine from 3-phospho-D-glycerate
Step 1 of 3: phosphoglycerate dehydrogenase (EC 1.1.1.95). Genes: FTJAE_4412 (A0A8H5VZV5)
  (2R)-3-phosphoglycerate + NAD(+) = 3-phosphooxypyruvate + NADH + H(+) [RHEA:12641]
Step 1 of 3: phosphoglycerate dehydrogenase (EC 1.1.1.95); 2-oxoglutarate reductase (EC 1.1.1.399). Genes: FTJAE_4988 (A0A8H5VYU7)
  (2R)-3-phosphoglycerate + NAD(+) = 3-phosphooxypyruvate + NADH + H(+) [RHEA:12641]
  (R)-2-hydroxyglutarate + NAD(+) = 2-oxoglutarate + NADH + H(+) [RHEA:49612]
Step 2 of 3: phosphoserine transaminase (EC 2.6.1.52). Genes: FTJAE_6 (A0A8H5W9E1)
  O-phospho-L-serine + 2-oxoglutarate = 3-phosphooxypyruvate + L-glutamate [RHEA:14329]
  4-(phosphooxy)-L-threonine + 2-oxoglutarate = (R)-3-hydroxy-2-oxo-4-phosphooxybutanoate + L-glutamate [RHEA:16573]

Not placed at a step:
Other members. Genes: FTJAE_2777 (A0A8H5S441)

Pathway: L-serine biosynthesis (amino-acid biosynthesis) in Fusarium tjaetaba.
